# RNA degradation - Aquimarina rhodophyticola
KEGG pathway arho03018
Organism: Aquimarina rhodophyticola (Prokaryotes > Bacteria > Bacteroidota > Aquimarina)
Projected from a reference pathway through KEGG orthologs, so not all of it need apply to this organism.
Only part of this genome's gene assignments is listed here.
Class: Genetic Information Processing > Folding, sorting and degradation

## Genes
pfkA (ACE939_02820): 6-phosphofructokinase 1 [K00850; EC 2.7.1.11]
pfkA (ACE939_05000): 6-phosphofructokinase 1 [K00850; EC 2.7.1.11]
ppk1 (ACE939_06285): polyphosphate kinase [K00937; EC 2.7.4.1]
ppk1 (ACE939_06510): polyphosphate kinase [K00937; EC 2.7.4.1]
eno (ACE939_00430): enolase 1/2/3 [K01689; EC 4.2.1.11]
rho (ACE939_00500): transcription termination factor Rho [K03628]
dnaK (ACE939_08070): molecular chaperone DnaK [K04043]
groL (ACE939_14975): chaperonin GroEL [K04077; EC 5.6.1.7]
rnr (ACE939_13280): ribonuclease R [K12573; EC 3.1.13.1]
rny (ACE939_03910): ribonucrease Y [K18682; EC 3.1.-.-]
